Protein translocation > chloroplast > inner envelope TIC translocation system > translocation channel (Tic110)
Beta vulgaris subsp. vulgaris, MapMan bin assignment (MapMan store resource 534)

Identifier: 23.1.3.2
Parent bin: Protein translocation > chloroplast > inner envelope TIC translocation system

Genes assigned to this bin (1):
- bv7_175590_ysma
